iron reduction and absorption

Organism: Zea mays Ki3
Source: MaizeGDB_E2P2_Ki3 E2P2 pathway table (computationally predicted pathway/genome database)

Identifier: PWY-5934
Synonyms: Fe(III)-reduction; Fe(II) transport; Fe(III)-chelation and Fe(II) transport; strategy I iron uptake
Pathway class: Iron Metabolism
Evidence in the reference record: experimental
References: PMID 10067892, 11389759, 12084823

Summary (from the reference record of this pathway):
Iron deficiency effects all aspects of plant development especially photosynthesis, respiration, and growth processes. Though abundant in soil iron is frequently in an insoluble form and consequently plants have evolved several tightly regulated strategies to absorb this vital micronutrient. Chelation of Fe3+ by secreted molecules from the plant roots is one such strategy [PMID 17449639]. Under low Fe conditions an iron chelate reductase is induced wich reduce the Fe3+ to Fe2+. This is then taken into the plant by Fe-regulated transporters in the roots, this mechanism is wide spread in non graminaceous plants.

Reactions in order:
1. 2 siderophore-bound Fe(III) + NADH => 2 siderophore-bound Fe(II) + NAD+ + H+ (EC 1.16.1.7; FERRIC-CHELATE-REDUCTASE-RXN)
   enzyme: ferric-chelate reductase (NADH), encoded by Zm00029ab083540
2. a siderophore-bound Fe(II) + H+ => a siderophore + Fe2+ (RXN-14960; spontaneous)
3. 2 Fe2+ [out] => 2 Fe2+ [in] (TRANS-RXN-171; location: extracellular space to cytosol)
   no enzyme is linked to this step in the database

Genes (1): Zm00029ab083540
